Pathway: Novobiocin biosynthesis - Piscinibacterium candidicorallinum
KEGG pathway pcaz00401
Organism: Piscinibacterium candidicorallinum (Prokaryotes > Bacteria > Betaproteobacteria > Piscinibacterium)
The steps and any description are KEGG's general ones. This genome's genes are matched to them by orthology.
Only part of this genome's gene assignments is listed here.
Class: Metabolism > Biosynthesis of other secondary metabolites

[Reactions]
- L-Tyrosine <=> 3-(4-Hydroxyphenyl)pyruvate. L-Tyrosine + 2-Oxoglutarate <=> 3-(4-Hydroxyphenyl)pyruvate + L-Glutamate (R00734, EC 2.6.1.9). Catalysed by histidinol-phosphate aminotransferase: hisC (ACMDW7_10830), hisC (ACMDW7_14950).
